MapMan bin: Cellular respiration > oxidative phosphorylation > cytochrome c oxidase complex > accessory assembly components > component COX17
Species: Utricularia gibba
Database: MapMan bin assignment (PLAZA 5.0)
Identifier: 2.4.5.2.5
Parent bin: Cellular respiration > oxidative phosphorylation > cytochrome c oxidase complex > accessory assembly components

Genes assigned to this bin (1):
- unitig_26.g9534
